L-homocysteine biosynthesis in Homo sapiens

Class: Amino-acid biosynthesis. Proteins placed by automatic annotation (unreviewed entries).

Sub-pathway: L-homocysteine from S-adenosyl-L-homocysteine
Step 1 of 1: adenosylhomocysteinase (EC 3.13.2.1). Genes: AHCY (Q1RMG2), AHCYL1 (Q2NKW8), Q6ZNS6, FGFR2-AHCYL1 (V5YQL4), AHCYL1 (hCG_38162, A0A024R0A8), A0A384MTQ3
  S-adenosyl-L-homocysteine + H2O = L-homocysteine + adenosine [RHEA:21708]
